A KEGG organism pathway
Organism: Trichormus variabilis (Prokaryotes > Bacteria > Cyanobacteriota > Trichormus)
The steps and any description are KEGG's general ones. This genome's genes are matched to them by orthology.

Reactions:
- di-trans,poly-cis-Undecaprenyl diphosphate => di-trans,poly-cis-Undecaprenyl phosphate. di-trans,poly-cis-Undecaprenyl diphosphate + H2O <=> di-trans,poly-cis-Undecaprenyl phosphate + Orthophosphate (R05627, EC 3.6.1.27). Catalysed by undecaprenyl-diphosphatase: Ava_0633.
- UDP-N-acetyl-D-glucosamine + di-trans,poly-cis-Undecaprenyl phosphate => N-Acetyl-alpha-D-glucosaminyl-diphospho-ditrans,octacis-undecaprenol. UDP-N-acetyl-D-glucosamine + di-trans,poly-cis-Undecaprenyl phosphate <=> N-Acetyl-alpha-D-glucosaminyl-diphospho-ditrans,octacis-undecaprenol + UMP (R12859, EC 2.7.8.33). Catalysed by UDP-GlcNAc:undecaprenyl-phosphate/decaprenyl-phosphate GlcNAc-1-phosphate transferase: Ava_2077, Ava_3765.
- N-Acetyl-alpha-D-glucosaminyl-diphospho-ditrans,octacis-undecaprenol + UDP-N-acetyl-D-mannosamine => N-Acetyl-beta-D-mannosaminyl-(1->4)-N-acetyl-alpha-D-glucosaminyl-diphospho-ditrans,octacis-undecaprenol. UDP-N-acetyl-D-mannosamine + N-Acetyl-alpha-D-glucosaminyl-diphospho-ditrans,octacis-undecaprenol <=> N-Acetyl-beta-D-mannosaminyl-(1->4)-N-acetyl-alpha-D-glucosaminyl-diphospho-ditrans,octacis-undecaprenol + UDP (R06129, EC 2.4.1.187). Catalysed by N-acetylglucosaminyldiphosphoundecaprenol N-acetyl-beta-D-mannosaminyltransferase: Ava_0660, Ava_1375, Ava_4844.

Other genes on the map:
- Ava_0411: cell envelope-related transcriptional attenuator [K01005; EC 2.7.8.-]
- Ava_2679: cell envelope-related transcriptional attenuator [K01005; EC 2.7.8.-]

Compounds on the reference map, across all species:
UDP-N-acetyl-alpha-D-glucosamine; Choline; D-Alanine; CDP-choline; Phosphatidylglycerol; CDP-glycerol; Choline phosphate; 1,2-Diacyl-sn-glycerol; CDP-ribitol; di-trans,poly-cis-Undecaprenyl diphosphate; UDP-2-acetamido-4-dehydro-2,6-dideoxyglucose; di-trans,poly-cis-Undecaprenyl phosphate; N-Acetyl-beta-D-mannosaminyl-(1->4)-N-acetyl-alpha-D-glucosaminyl-diphospho-ditrans,octacis-undecaprenol; UDP-D-glucose; UDP-D-galactose; UDP-N-acetyl-D-glucosamine; UDP-N-acetyl-D-galactosamine; UDP-N-acetyl-D-mannosamine; beta-GlcNAc-P-undecaprenol; N-Acetyl-alpha-D-glucosaminyl-diphospho-ditrans,octacis-undecaprenol; 4-O-[(2R)-1-Glycerophospho]-N-acetyl-beta-D-mannosaminyl-(1->4)-N-acetyl-alpha-D-glucosaminyl-diphospho-ditrans,octacis-undecaprenol; PolyGroP-WTA; alpha-Glycosylated WTA; Und-PP-GlcNAc-ManNAc-GroP-RboP; PolyRboP-WTA; beta-Glycosylated WTA; (Ala)1 (Glc)1 (GlcNAc)1 (Gro)1 (ManNAc)1 (Rib-ol)2 (*)1 (P)3 (PP-Und)1; (GlcNAc)1 (Gro)2 (ManNAc)1 (P)2 (PP-Und)1; (GlcNAc)1 (Gro)2 (ManNAc)1 (Rib-ol)1 (*)1 (P)3 (PP-Und)1; alpha-O-GlcNAcylated WTA; (Ala)1 (GlcNAc)2 (Gro)2 (ManNAc)1 (Rib-ol)1 (*)1 (P)3 (PP-Und)1; beta-O-GlcNAcylated WTA; (Ala)1 (GlcNAc)2 (Gro)2 (ManNAc)1 (Rib-ol)1 (*)1 (P)3 (PP-Und)1; (GlcNAc)2 (Gro)2 (ManNAc)1 (Rib-ol)1 (*)1 (P)3 (PP-Und)1; (Ala)1 (GlcNAc)2 (Gro)2 (ManNAc)1 (Rib-ol)1 (*)1 (P)3 (PP-Und)1; (Ala)1 (Glc)1 (GlcNAc)1 (Gro)2 (ManNAc)1 (*)1 (P)2 (PP-Und)1; beta-Glc-DAG; Glc2-DAG; GroP-Glc2DAG; Polyglycerolphosphate lipoteichoic acid; (DAG)1 (Glc)2 (GlcNAc)1 (Gro)2 (*)1 (P)2; (Ala)1 (DAG)1 (Glc)2 (GlcNAc)1 (Gro)2 (*)1 (P)2; alpha-Glc-DAG; GalGlc-DAG; GroP-Gal-Glc-DAG; Polyglycerolphosphate lipoteichoic acid; Und-P-Gal; (DAG)1 (Gal)2 (Glc)1 (Gro)2 (*)1 (P)2; (Ala)1 (DAG)1 (Gal)2 (Glc)1 (Gro)2 (*)1 (P)2; UDP-AATGal; (FucNAc4N)1 (PP-Und)1; (FucNAc4N)1 (Glc)1 (PP-Und)1; (FucNAc4N)1 (Glc)1 (Rib-ol)1 (P)1 (PP-Und)1; (FucNAc4N)1 (GalNAc)1 (Glc)1 (Rib-ol)1 (P)1 (PP-Und)1; (FucNAc4N)1 (GalNAc)2 (Glc)1 (Rib-ol)1 (P)1 (PP-Und)1; (Cho)1 (FucNAc4N)1 (GalNAc)2 (Glc)1 (Rib-ol)1 (P)2 (PP-Und)1; (Cho)2 (FucNAc4N)1 (GalNAc)2 (Glc)1 (Rib-ol)1 (P)3 (PP-Und)1; (Cho)4 (FucNAc4N)2 (GalNAc)4 (Glc)2 (Rib-ol)2 (*)1 (P)6 (PP-Und)1; (Cho)4 (DAG)1 (FucNAc4N)2 (GalNAc)4 (Glc)3 (Rib-ol)2 (*)1 (P)6

This pathway is Teichoic acid biosynthesis - Trichormus variabilis.
KEGG pathway ava00552
Class: Metabolism > Glycan biosynthesis and metabolism

Teichoic acids (TAs) are a class of cell surface glycopolymers found in the cell wall of Gram-positive bacteria. They are anionic polymers consisting of glycerol phosphate (GroP) or ribitol phosphate (RboP) repeat units linked by phosphodiester bonds. There are two types of teichoic acids: wall teichoic acid (WTA), which is attached to peptidoglycan by a disaccharide linkage unit, and lipoteichoic acid (LTA), which is attached to the plasma membrane by the Glc-DAG anchor. The repat units of both WTA and LTA may further be modified by glycosyl residues and/or D-alanine esters, generating structural variations.

Related pathways:
- Glycerolipid metabolism; Terpenoid backbone biosynthesis
